# Chloroalkane and chloroalkene degradation - Actomonas lomoniglobus
KEGG pathway slom00625
Organism: Actomonas lomoniglobus (Prokaryotes > Bacteria > Verrucomicrobiota > Actomonas)
Genes are placed on KEGG's reference pathway by orthology. The organism may not use every step.
Class: Metabolism > Xenobiotics biodegradation and metabolism

[Reactions]
- Chloroacetaldehyde => Chloroacetic acid. Chloroacetaldehyde + NAD+ + H2O <=> Chloroacetic acid + NADH + H+ (R05286, EC 1.2.1.3). Catalysed by aldehyde dehydrogenase (NAD+): PXH66_20170.
- trans-3-Chloroallyl aldehyde => trans-3-Chloroacrylic acid. trans-3-Chloroallyl aldehyde + H2O <=> trans-3-Chloroacrylic acid + 2 H+ (R05237, EC 1.2.1.3). Catalysed by aldehyde dehydrogenase (NAD+): PXH66_20170.
- cis-3-Chloroallyl aldehyde => cis-3-Chloroacrylic acid. cis-3-Chloroallyl aldehyde + H2O <=> cis-3-Chloroacrylic acid + 2 H+ (R05238, EC 1.2.1.3). Catalysed by aldehyde dehydrogenase (NAD+): PXH66_20170.
